Organism: Thermomonas brevis. Proteins placed by automatic annotation (unreviewed entries).

Sub-pathway: 1-deoxy-D-xylulose 5-phosphate from D-glyceraldehyde 3-phosphate and pyruvate
Step 1 of 1: 1-deoxy-D-xylulose-5-phosphate synthase (EC 2.2.1.7). Genes: dxs (H9L17_04050, A0A7G9QVF9)
  D-glyceraldehyde 3-phosphate + pyruvate + H(+) = 1-deoxy-D-xylulose 5-phosphate + CO2 [RHEA:12605]

Pathway: 1-deoxy-D-xylulose 5-phosphate biosynthesis (metabolic intermediate biosynthesis) in Thermomonas brevis.
